MapMan bin: Cell cycle organisation > mitosis and meiosis > sister chromatid separation > cohesin dissociation
Species: Calamus simplicifolius
Database: MapMan bin assignment (PLAZA 5.0)
Identifier: 13.3.4.4
Parent bin: Cell cycle organisation > mitosis and meiosis > sister chromatid separation
Child terms with annotated genes: Cell cycle organisation > mitosis and meiosis > sister chromatid separation > cohesin dissociation > centromeric cohesion protection factor (SGO) (3); Cell cycle organisation > mitosis and meiosis > sister chromatid separation > cohesin dissociation > separase (ESP1) (4)

Cell cycle organisation > mitosis and meiosis > sister chromatid separation > cohesin dissociation > centromeric cohesion protection factor (SGO) (3):
CALSI_Maker00016443, CALSI_Maker00017626, CALSI_Maker00018536

Cell cycle organisation > mitosis and meiosis > sister chromatid separation > cohesin dissociation > separase (ESP1) (4):
CALSI_Maker00030333, CALSI_Maker00016424, CALSI_Maker00014661, CALSI_Maker00039587
